L-cysteine biosynthesis in Desulfurella amilsii

Class: Amino-acid biosynthesis. Proteins placed by automatic annotation (unreviewed entries).

Sub-pathway: L-cysteine from L-serine
Step 1 of 2: serine O-acetyltransferase (EC 2.3.1.30). Genes: DESAMIL20_244 (A0A1X4Y026)
  L-serine + acetyl-CoA = O-acetyl-L-serine + CoA [RHEA:24560]
Step 2 of 2: cysteine synthase (EC 2.5.1.47). Genes: DESAMIL20_1456 (A0A1X4XWJ2)
  O-acetyl-L-serine + hydrogen sulfide = L-cysteine + acetate [RHEA:14829]
